MapMan bin: Secondary metabolism > terpenoids > mevalonate pathway > acetyl-CoA C-acyltransferase
Species: Marchantia polymorpha
Database: MapMan bin assignment (PLAZA 5.0)
Identifier: 9.1.1.1
Parent bin: Secondary metabolism > terpenoids > mevalonate pathway

Genes assigned to this bin (2):
- Mapoly0010s0153
- Mapoly0032s0155
